A KEGG organism pathway
Organism: Rhizobium indicum (Prokaryotes > Bacteria > Alphaproteobacteria > Rhizobium)
Projected from a reference pathway through KEGG orthologs, so not all of it need apply to this organism.

[Genes]
FFM53_009820: Ku protein [K10979]
FFM53_009825: Ku protein [K10979]
FFM53_021175: Ku protein [K10979]
FFM53_021180: Ku protein [K10979]
FFM53_028825: Ku protein [K10979]
FFM53_028830: Ku protein [K10979]
FFM53_020405: ATP-dependent DNA ligase [K01971; EC 6.5.1.1]
ligD (FFM53_025585): DNA ligase
FFM53_025695: ATP-dependent DNA ligase [K01971; EC 6.5.1.1]
FFM53_029310: ATP-dependent DNA ligase [K01971; EC 6.5.1.1]
FFM53_031780: DNA polymerase domain-containing protein [K01971; EC 6.5.1.1]
FFM53_032015: ATP-dependent DNA ligase [K01971; EC 6.5.1.1]

The pathway described above: Non-homologous end-joining - Rhizobium indicum
KEGG pathway rii03450
Class: Genetic Information Processing > Replication and repair
